Atrazine degradation - Kozakia baliensis
KEGG pathway kba00791
Organism: Kozakia baliensis (Prokaryotes > Bacteria > Alphaproteobacteria > Kozakia)
Derived from the reference map by orthology, which does not show that the pathway is active here.
Only part of this genome's gene assignments is listed here.
Class: Metabolism > Xenobiotics biodegradation and metabolism

## Reactions
1-Carboxybiuret => Urea-1,3-dicarboxylate. 1-Carboxybiuret + H2O <=> Urea-1,3-dicarboxylate + Ammonia (R12333, EC 3.5.1.131). Catalysed by 1-carboxybiuret hydrolase: A0U89_04070.
